MapMan bin: RNA processing > organelle machinery > pre-mRNA splicing
Species: Glycine max
Database: MapMan bin assignment (PLAZA 5.0)
Identifier: 16.11.4
Parent bin: RNA processing > organelle machinery
Child terms with annotated genes: RNA processing > organelle machinery > pre-mRNA splicing > plastidial RNA splicing (33); RNA processing > organelle machinery > pre-mRNA splicing > mitochondrial RNA splicing (31)

RNA processing > organelle machinery > pre-mRNA splicing > plastidial RNA splicing (33):
LOC100306428, LOC100526866, LOC100776108, LOC100778386, LOC100779493, LOC100779706, LOC100780908, LOC100785223, LOC100786279, LOC100789516, LOC100790288, LOC100790449, LOC100791459, LOC100791611, LOC100796394, LOC100798492, LOC100799724, LOC100800252, LOC100803872, LOC100804132, LOC100805138, LOC100807730, LOC100807804, LOC100808574, LOC100809155,
LOC100810556, LOC100811938, LOC100814070, LOC100815040, LOC100815794, LOC100818684, LOC100819140, LOC112997711

RNA processing > organelle machinery > pre-mRNA splicing > mitochondrial RNA splicing (31):
- LOC100784683 (nuclear intron maturase 4, mitochondrial)
- Glyma.13G218051
- LOC100808784 (pentatricopeptide repeat-containing protein At1g74900, mitochondrial)
- LOC100802553 (DEAD-box ATP-dependent RNA helicase 53, mitochondrial)
- LOC100809590 (transcription termination factor MTERF4, chloroplastic)
- LOC100795211 (pentatricopeptide repeat-containing protein At1g51965, mitochondrial)
- LOC100780131 (CRM-domain containing factor CFM9, mitochondrial)
- LOC100794804 (pentatricopeptide repeat-containing protein At1g06270)
- LOC100780564 (pentatricopeptide repeat-containing protein At5g64320, mitochondrial)
- LOC100778650 (pentatricopeptide repeat-containing protein At3g61360)
- LOC100789449 (pentatricopeptide repeat-containing protein At1g66345, mitochondrial)
- LOC100778436 (DEAD-box ATP-dependent RNA helicase 53, mitochondrial)
- LOC100786041 (DEAD-box ATP-dependent RNA helicase 53, mitochondrial)
- LOC100793425 (pentatricopeptide repeat-containing protein At3g16010)
- LOC100808506 (peptidyl-tRNA hydrolase, mitochondrial-like)
- LOC100815635 (DEAD-box ATP-dependent RNA helicase 53, mitochondrial)
- LOC100306721 (pentatricopeptide repeat-containing protein At1g74900, mitochondrial)
- LOC112999758 (nuclear intron maturase 3, mitochondrial)
- LOC100786518 (peptidyl-tRNA hydrolase, mitochondrial)
- LOC100808365 (protein WHAT'S THIS FACTOR 9, mitochondrial)
- LOC100782246 (CRM-domain containing factor CFM9, mitochondrial)
- LOC100808888 (CRS2-associated factor 2, mitochondrial)
- LOC102666656 (protein WHAT'S THIS FACTOR 9, mitochondrial)
- LOC100810812 (nuclear intron maturase 1, mitochondrial)
- LOC100789954 (CRS2-associated factor 1, mitochondrial)
- LOC100812449 (nuclear intron maturase 3, mitochondrial)
- LOC100789092 (CRS2-associated factor 2, mitochondrial)
- LOC100808855 (RCC1 domain-containing protein RUG3, mitochondrial)
- LOC100789815 (nuclear intron maturase 2, mitochondrial)
- Glyma.03G261200
- LOC100790995 (nuclear intron maturase 2, mitochondrial)
